Organism: Acetomicrobium mobile DSM 13181. Proteins placed by automatic annotation (unreviewed entries).

Sub-pathway: L-proline from L-glutamate 5-semialdehyde
Step 1 of 1: pyrroline-5-carboxylate reductase (EC 1.5.1.2). Genes: proC (Anamo_0062, I4BTX8)
  L-proline + NADP(+) = (S)-1-pyrroline-5-carboxylate + NADPH + 2 H(+) [RHEA:14109]
  L-proline + NAD(+) = (S)-1-pyrroline-5-carboxylate + NADH + 2 H(+) [RHEA:14105]

Pathway: L-proline biosynthesis (amino-acid biosynthesis) in Acetomicrobium mobile DSM 13181.
